7,8-dihydroneopterin triphosphate biosynthesis in Sideroxydans lithotrophicus ES-1

Class: Cofactor biosynthesis. Proteins placed by automatic annotation (unreviewed entries).

Sub-pathway: 7,8-dihydroneopterin triphosphate from GTP
Step 1 of 1: GTP cyclohydrolase I (EC 3.5.4.16). Genes: folE2 (Slit_0707, D5CNN3)
  GTP + H2O = 7,8-dihydroneopterin 3'-triphosphate + formate + H(+) [RHEA:17473]
